L-valine degradation in Tupaia belangeri chinensis

Class: Amino-acid degradation. Proteins placed by automatic annotation (unreviewed entries).

Member: 3-hydroxyisobutyrate dehydrogenase (EC 1.1.1.31). Genes: TREES_T100004509 (L9JV18)
  3-hydroxy-2-methylpropanoate + NAD(+) = 2-methyl-3-oxopropanoate + NADH + H(+) [RHEA:17681]
Member: 3-hydroxyisobutyryl-CoA hydrolase (EC 3.1.2.4). Genes: TREES_T100006547 (L9KUW8)
  3-hydroxy-2-methylpropanoyl-CoA + H2O = 3-hydroxy-2-methylpropanoate + CoA + H(+) [RHEA:20888]
